A KEGG organism pathway
Organism: Kushneria phosphatilytica (Prokaryotes > Bacteria > other Gammaproteobacteria > Kushneria)
The steps and any description are KEGG's general ones. This genome's genes are matched to them by orthology.

Reaction sequence 1
(1) D-Galactonate => 2-Dehydro-3-deoxy-D-galactonate. D-Galactonate <=> 2-Dehydro-3-deoxy-D-galactonate + H2O (R03033, EC 4.2.1.6). Catalysed by galactonate dehydratase: dgoD (FY550_15720).
(2) 2-Dehydro-3-deoxy-D-galactonate => 2-Dehydro-3-deoxy-6-phospho-D-galactonate. ATP + 2-Dehydro-3-deoxy-D-galactonate <=> ADP + 2-Dehydro-3-deoxy-6-phospho-D-galactonate (R03387, EC 2.7.1.58). Catalysed by 2-dehydro-3-deoxygalactonokinase: FY550_15730.
(3) 2-Dehydro-3-deoxy-6-phospho-D-galactonate => D-Glyceraldehyde 3-phosphate. 2-Dehydro-3-deoxy-6-phospho-D-galactonate <=> Pyruvate + D-Glyceraldehyde 3-phosphate (R01064, EC 4.1.2.21). Catalysed by 2-dehydro-3-deoxyphosphogalactonate aldolase: FY550_15725.
(4) D-Glyceraldehyde 3-phosphate => 3-Phospho-D-glyceroyl phosphate. D-Glyceraldehyde 3-phosphate + Orthophosphate + NAD+ <=> 3-Phospho-D-glyceroyl phosphate + NADH + H+ (R01061, EC 1.2.1.12). Catalysed by glyceraldehyde 3-phosphate dehydrogenase (phosphorylating): FY550_07230, gap (FY550_12420).
(5) 3-Phospho-D-glyceroyl phosphate => 3-Phospho-D-glycerate. ATP + 3-Phospho-D-glycerate <=> ADP + 3-Phospho-D-glyceroyl phosphate (R01512, EC 2.7.2.3). Catalysed by phosphoglycerate kinase: FY550_15080.

Reaction sequence 2 (genes listed for only part of it)
(1) D-Galactose <=> alpha-D-Galactose (R10619, EC 5.1.3.3). Catalysed by aldose 1-epimerase: FY550_04060, FY550_15490.
(2) alpha-D-Galactose => alpha-D-Galactose 1-phosphate. Reaction R01092. No gene is listed for this step.
(3) alpha-D-Galactose 1-phosphate + UDP-glucose <=> UDP-alpha-D-galactose + D-Glucose 1-phosphate. Reaction R00955. No gene is listed for this step.
(4) UDP-alpha-D-galactose <=> UDP-glucose. UDP-glucose <=> UDP-alpha-D-galactose (R00291, EC 5.1.3.2). Catalysed by UDP-glucose 4-epimerase: galE (FY550_08560).

Further reactions
D-Tagatose 6-phosphate <=> D-Tagatose 1,6-bisphosphate. D-Tagatose 6-phosphate + ATP <=> D-Tagatose 1,6-bisphosphate + ADP (R03236, EC 2.7.1.11). Catalysed by ATP-dependent phosphofructokinase / diphosphate-dependent phosphofructokinase: FY550_07065.
D-Tagatose 1,6-bisphosphate <=> Glycerone phosphate + D-Glyceraldehyde 3-phosphate (R01069, EC 4.1.2.40). Catalysed by D-tagatose-1,6-bisphosphate aldolase subunit GatZ/KbaZ: FY550_02060.
D-Galactose => D-Galactono-1,4-lactone. D-Galactose + NAD+ <=> D-Galactono-1,4-lactone + NADH + H+ (R01094, EC 1.1.1.48). Catalysed by D-galactose 1-dehydrogenase: FY550_04035.
D-Galactose => D-Galactono-1,4-lactone. D-Galactose + NADP+ <=> D-Galactono-1,4-lactone + NADPH + H+ (R01097, EC 1.1.1.48). Catalysed by D-galactose 1-dehydrogenase: FY550_04035.
alpha-D-Glucose <=> alpha-D-Glucose 6-phosphate. ATP + alpha-D-Glucose <=> ADP + alpha-D-Glucose 6-phosphate (R01786, EC 2.7.1.2). Catalysed by glucokinase: glk (FY550_12425).
Sucrose => D-Glucose + D-Fructose. Sucrose + H2O <=> D-Fructose + D-Glucose (R00801, EC 3.2.1.20). Catalysed by alpha-glucosidase: FY550_15385.
D-Glucose 1-phosphate <=> UDP-glucose. UTP + D-Glucose 1-phosphate <=> Diphosphate + UDP-glucose (R00289, EC 2.7.7.9). Catalysed by UTP--glucose-1-phosphate uridylyltransferase: galU (FY550_08235).
D-Glucose 1-phosphate <=> alpha-D-Glucose 6-phosphate (R00959, EC 5.4.2.2). Catalysed by phosphoglucomutase: FY550_16770; phosphomannomutase / phosphoglucomutase: FY550_13230.
D-Galactosamine 6-phosphate => D-Tagatose 6-phosphate. D-Galactosamine 6-phosphate + H2O <=> D-Tagatose 6-phosphate + Ammonia (R08365, EC 3.5.99.-). Catalysed by D-galactosamine 6-phosphate deaminase/isomerase: FY550_02055.

The pathway described above: Galactose metabolism - Kushneria phosphatilytica
KEGG pathway kuy00052
Class: Metabolism > Carbohydrate metabolism

Modules complete in this genome
Galactonate degradation, De Ley-Doudoroff pathway, galactonate => glycerate-3P (M00552)
